# Carbon fixation pathways in prokaryotes - Luteimonas yindakuii
KEGG pathway lus00720
Organism: Luteimonas yindakuii (Prokaryotes > Bacteria > other Gammaproteobacteria > Luteimonas)
Derived from the reference map by orthology, which does not show that the pathway is active here.
Class: Metabolism > Energy metabolism

Carbon fixation is an important pathway for autotrophs living in various environments. Plants and cyanobacteria fix CO2 as organic compounds using solar energy mainly by the reductive pentose phosphate cycle (also called Calvin cycle, Calvin-Benson cycle, or Calvin-Benson-Bassham cycle). There are, at least, five additional carbon fixation pathways known to exist in autotrophic bacteria and archaea, which differ in reducing compounds, energy source, and oxygen sensitivity of enzymes. (i) The reductive citric acid cycle (Arnon-Buchanan cycle) is found in microaerophiles and anaerobes, such as green sulfur bacteria. In one complete turn of this cycle, four molecules of CO2 are fixed by the enzymes that are sensitive to oxygen, resulting in the production of one molecule of oxaloacetate, which is itself an intermediate of the cycle. (ii) The reductive acetyl-CoA pathway (Wood-Ljungdahl pathway) is found in strictly anaerobic bacteria and archaea (Proteobacteria, Planctomycetes, Spirochaetes, and Euryarchaeota), some of which are methane-forming. A bifunctional enzyme, carbon monoxide dehydrogenase/acetyl-CoA synthase, catalyzes the reactions from CO2 to CO and from CO2 to a methyl group, and then to generate acetyl-CoA. (iii) The 3-hydroxypropionate bicycle is found in some green non-sulphur bacteria of the family Chloroflexaceae. In one complete turn of this bicycle, three molecules of bicarbonate are converted into one molecule of pyruvate. In addition, this bicycle provides the secondary benefit of useful intermediates for biosynthesis: acetyl-CoA, glyoxylate, and succinyl-CoA. (iv) The hydroxypropionate-hydroxybutyrate cycle is found in aerobic Crenarchaeota, Acidianus, Metallosphaera, and Sulfolobales. Some of the intermediates and the carboxylation reactions are the same as in the 3-hydroxypropionate bicycle. One complete turn of this cycle generates two molecules of acetyl-CoA, one of which is reutilized in the the cycle and the other is removed for cell material biosynthesis. (v) The dicarboxylate-hydroxybutyrate cycle was named after its intermediates: succinate (a kind of dicarboxylate) and hydroxybutyrate. This cycle has been found only in Ignicoccus hospitals, a strictly anaerobic hyperthermophilic archaea. Recent genome study suggests that this cycle may exist in Desulfurococcales (to which Ignicoccus belongs) and Thermoproteales (a taxon close to the origin of archaea). The first half of the cycle, from acetyl-CoA to succinate-CoA, corresponds to the reductive citric acid cycle and the latter half of the cycle, from succinate-CoA to two molecules of acetyl-CoA, corresponds to the hydroxypropionate-hydroxybutyrate cycle.

## Reductive citrate cycle (Arnon-Buchanan cycle) (module M00173, partly present)
(1) Acetyl-CoA => Pyruvate. Reaction R01196 or R10866. No gene is listed for this step.
(2) Pyruvate => Phosphoenolpyruvate. ATP + Pyruvate + H2O <=> AMP + Phosphoenolpyruvate + Orthophosphate (R00199, EC 2.7.9.2). Catalysed by pyruvate, water dikinase: ppsA (E5843_08015).
(3) Phosphoenolpyruvate => Oxaloacetate. Orthophosphate + Oxaloacetate <=> H2O + Phosphoenolpyruvate + CO2 (R00345, EC 4.1.1.31). Catalysed by phosphoenolpyruvate carboxylase: E5843_01635.
(4) Oxaloacetate => (S)-Malate. (S)-Malate + NAD+ <=> Oxaloacetate + NADH + H+ (R00342, EC 1.1.1.37). Catalysed by malate dehydrogenase: E5843_11255.
(5) (S)-Malate <=> Fumarate. (S)-Malate <=> Fumarate + H2O (R01082, EC 4.2.1.2). Catalysed by fumarate hydratase, class I: E5843_08885; fumarate hydratase, class II: E5843_08385.
(6) Fumarate <=> Succinate. Quinone + Succinate <=> Hydroquinone + Fumarate (R02164, EC 1.3.5.1). Catalysed by succinate dehydrogenase flavoprotein subunit: E5843_10175; succinate dehydrogenase iron-sulfur subunit: E5843_10170; succinate dehydrogenase cytochrome b subunit: sdhC (E5843_10185); succinate dehydrogenase membrane anchor subunit: sdhD (E5843_10180).
(7) Succinate => Succinyl-CoA. ATP + Succinate + CoA <=> ADP + Orthophosphate + Succinyl-CoA (R00405, EC 6.2.1.5). Catalysed by succinyl-CoA synthetase alpha subunit: sucD (E5843_12420); succinyl-CoA synthetase beta subunit: sucC (E5843_12425).
(8) Succinyl-CoA => 2-Oxoglutarate. Reaction R01197. No gene is listed for this step.
(9) 2-Oxoglutarate => Isocitrate. Isocitrate + NADP+ <=> 2-Oxoglutarate + CO2 + NADPH + H+ (R00267, EC 1.1.1.42). Catalysed by isocitrate dehydrogenase: E5843_00250.
(10) Isocitrate => cis-Aconitate. Isocitrate <=> cis-Aconitate + H2O (R01900, EC 4.2.1.3). Catalysed by aconitate hydratase: acnA (E5843_08035); aconitate hydratase 2 / 2-methylisocitrate dehydratase: acnB (E5843_08020).
(11) cis-Aconitate => Citrate. Citrate <=> cis-Aconitate + H2O (R01325, EC 4.2.1.3). Catalysed by aconitate hydratase: acnA; aconitate hydratase 2 / 2-methylisocitrate dehydratase: acnB.
(12) Citrate => (3S)-Citryl-CoA. Reaction R01322. No gene is listed for this step.
(13) (3S)-Citryl-CoA => Oxaloacetate + Acetyl-CoA. Reaction R00354. No gene is listed for this step.

## Further reactions
  Acetyl-CoA => Malonyl-CoA. ATP + Acetyl-CoA + HCO3- <=> ADP + Orthophosphate + Malonyl-CoA (R00742, EC 6.4.1.2). Catalysed by acetyl-CoA carboxylase, biotin carboxylase subunit: accC (E5843_02635); acetyl-CoA carboxylase carboxyl transferase subunit alpha: E5843_06100; acetyl-CoA carboxylase carboxyl transferase subunit beta: E5843_09395; acetyl-CoA carboxylase biotin carboxyl carrier protein: E5843_02640.
  Acetoacetyl-CoA => Acetyl-CoA. 2 Acetyl-CoA <=> CoA + Acetoacetyl-CoA (R00238, EC 2.3.1.9). Catalysed by acetyl-CoA C-acetyltransferase: E5843_01045, E5843_06630.
  10-Formyltetrahydrofolate => 5,10-Methenyltetrahydrofolate. 5,10-Methenyltetrahydrofolate + H2O <=> 10-Formyltetrahydrofolate + H+ (R01655, EC 3.5.4.9). Catalysed by methylenetetrahydrofolate dehydrogenase (NADP+) / methenyltetrahydrofolate cyclohydrolase: folD (E5843_07490).
  5,10-Methenyltetrahydrofolate => 5,10-Methylenetetrahydrofolate. 5,10-Methylenetetrahydrofolate + NADP+ <=> 5,10-Methenyltetrahydrofolate + NADPH (R01220, EC 1.5.1.5). Catalysed by methylenetetrahydrofolate dehydrogenase (NADP+) / methenyltetrahydrofolate cyclohydrolase: folD.
  5,10-Methylenetetrahydrofolate => 5-Methyltetrahydrofolate. 5-Methyltetrahydrofolate + NAD+ <=> 5,10-Methylenetetrahydrofolate + NADH + H+ (R07168, EC 1.5.1.54). Catalysed by methylenetetrahydrofolate reductase (NADH): metF (E5843_03655).
  Acetate => Acetyl-CoA. ATP + Acetate + CoA <=> AMP + Diphosphate + Acetyl-CoA (R00235, EC 6.2.1.1). Catalysed by acetyl-CoA synthetase: acs (E5843_13960).
